Glycolysis in Adhaeretor mobilis HG15A2

Genome GCF_007741515.1 (Planctomycetota); 11 of 18 orthologous groups present.

- Pgi, Glucose-6-phosphate isomerase (COG0166; EC 5.3.1.9): HG15A2_RS21280 (WP_145063112.1, 469 aa)
- PfkA, 6-phosphofructokinase, ATP- or PPi-dependent (COG0205; EC 2.7.1.11;EC 2.7.1.90): HG15A2_RS02925 (WP_145057671.1, 434 aa), HG15A2_RS05695 (WP_145058685.1, 410 aa), HG15A2_RS15145 (WP_145061027.1, 443 aa)
- RbsK, 6-phosphofructokinase, ribokinase family (COG0524; EC 2.7.1.11): HG15A2_RS02245 (WP_145057413.1, 319 aa), HG15A2_RS08480 (WP_145059671.1, 362 aa), HG15A2_RS09445 (WP_145059924.1, 337 aa), HG15A2_RS11630 (WP_145060413.1, 362 aa), HG15A2_RS15010 (WP_145061002.1, 300 aa), HG15A2_RS15210 (WP_145061038.1, 362 aa), HG15A2_RS17635 (WP_145061853.1, 762 aa), HG15A2_RS23965 (WP_218932520.1, 763 aa)
- Fba, Fructose bisphosphate aldolase, class II (COG0191; EC 4.1.2.13): HG15A2_RS22965 (WP_145063682.1, 347 aa)
- FbaB, Fructose bisphosphate aldolase, class IA (COG1830; EC 4.1.2.13): HG15A2_RS07075 (WP_145059179.1, 269 aa), HG15A2_RS07090 (WP_145059185.1, 278 aa)
- TpiA, Triosephosphate isomerase (COG0149; EC 5.3.1.1): HG15A2_RS10420 (WP_145060177.1, 256 aa)
- GapA, Glyceraldehyde-3-phosphate dehydrogenase (COG0057; EC 1.2.1.12): HG15A2_RS03580 (WP_145057918.1, 339 aa)
- Pgk, 3-phosphoglycerate kinase (COG0126; EC 2.7.2.3): HG15A2_RS05605 (WP_145058650.1, 466 aa)
- ApgM, Phosphoglycerate mutase, BPG-independent, archaeal type (COG3635; EC 5.4.2.12): HG15A2_RS05100 (WP_145058471.1, 406 aa), HG15A2_RS21285 (WP_145063114.1, 406 aa)
- Eno, Enolase (COG0148; EC 4.2.1.11): HG15A2_RS16385 (WP_145061398.1, 424 aa)
- PykF, Pyruvate kinase (COG0469; EC 2.7.1.40): HG15A2_RS04140 (WP_145058125.1, 475 aa), HG15A2_RS18215 (WP_246117782.1, 546 aa)
Not found in this genome: Glk (COG0837), Hxk (COG5026), OxdD (COG2140), Pfk2 (COG4809), Fba1 (COG3588), GpmA (COG0588), GpmI (COG0696)
